Pathway: Vitamin B6 metabolism - Pseudomonas poae
KEGG pathway ppz00750
Organism: Pseudomonas poae (Prokaryotes > Bacteria > other Gammaproteobacteria > Pseudomonas)
Derived from the reference map by orthology, which does not show that the pathway is active here.
Class: Metabolism > Metabolism of cofactors and vitamins

Pyridoxal phosphate biosynthesis, erythrose-4P => pyridoxal-P (module M00124, complete in this genome)
1. D-Erythrose 4-phosphate <=> 4-Phospho-D-erythronate. D-Erythrose 4-phosphate + NAD+ + H2O <=> 4-Phospho-D-erythronate + NADH + H+ (R01825, EC 1.2.1.72). Catalysed by D-erythrose 4-phosphate dehydrogenase: H045_18850.
2. 4-Phospho-D-erythronate <=> 2-Oxo-3-hydroxy-4-phosphobutanoate. 4-Phospho-D-erythronate + NAD+ <=> 2-Oxo-3-hydroxy-4-phosphobutanoate + NADH + H+ (R04210, EC 1.1.1.290). Catalysed by erythronate-4-phosphate dehydrogenase: H045_04245.
3. 2-Oxo-3-hydroxy-4-phosphobutanoate <=> O-Phospho-4-hydroxy-L-threonine. O-Phospho-4-hydroxy-L-threonine + 2-Oxoglutarate <=> 2-Oxo-3-hydroxy-4-phosphobutanoate + L-Glutamate (R05085, EC 2.6.1.52). Catalysed by phosphoserine aminotransferase: H045_04625.
4. O-Phospho-4-hydroxy-L-threonine => 2-Amino-3-oxo-4-phosphonooxybutyrate. O-Phospho-4-hydroxy-L-threonine + NAD+ <=> 2-Amino-3-oxo-4-phosphonooxybutyrate + NADH + H+ (R05681, EC 1.1.1.262). Catalysed by 4-hydroxythreonine-4-phosphate dehydrogenase: pdxA (H045_18270).
5. 2-Amino-3-oxo-4-phosphonooxybutyrate => 3-Amino-2-oxopropyl phosphate. 2-Amino-3-oxo-4-phosphonooxybutyrate <=> 3-Amino-2-oxopropyl phosphate + CO2 (R07406, EC 1.1.1.262). Catalysed by 4-hydroxythreonine-4-phosphate dehydrogenase: pdxA.
6. 3-Amino-2-oxopropyl phosphate => Pyridoxine phosphate. 3-Amino-2-oxopropyl phosphate + 1-Deoxy-D-xylulose 5-phosphate <=> Pyridoxine phosphate + Orthophosphate + 2 H2O (R05838, EC 2.6.99.2). Catalysed by pyridoxine 5-phosphate synthase: H045_02260.
7. Pyridoxine phosphate => Pyridoxal phosphate. Pyridoxine phosphate + Oxygen <=> Hydrogen peroxide + Pyridoxal phosphate (R00278, EC 1.4.3.5). Catalysed by pyridoxamine 5'-phosphate oxidase: H045_03440.

Further reactions
  O-Phospho-4-hydroxy-L-threonine => 4-Hydroxy-L-threonine. O-Phospho-4-hydroxy-L-threonine + H2O <=> 4-Hydroxy-L-threonine + Orthophosphate (R05086, EC 4.2.3.1). Catalysed by threonine synthase: H045_15855.
  Pyridoxal => Pyridoxal phosphate. ATP + Pyridoxal <=> ADP + Pyridoxal phosphate (R00174, EC 2.7.1.35). Catalysed by pyridoxine kinase: H045_20770.
  Pyridoxine <=> Pyridoxal. Pyridoxine + Oxygen <=> Pyridoxal + Hydrogen peroxide (R01711, EC 1.4.3.5). Catalysed by pyridoxamine 5'-phosphate oxidase: H045_03440.
  Pyridoxine => Pyridoxine phosphate. ATP + Pyridoxine <=> ADP + Pyridoxine phosphate (R01909, EC 2.7.1.35). Catalysed by pyridoxine kinase: H045_20770.
  Pyridoxamine phosphate => Pyridoxal phosphate. Pyridoxamine phosphate + H2O + Oxygen <=> Pyridoxal phosphate + Ammonia + Hydrogen peroxide (R00277, EC 1.4.3.5). Catalysed by pyridoxamine 5'-phosphate oxidase: H045_03440.
  Pyridoxamine <=> Pyridoxal. Pyridoxamine + H2O + Oxygen <=> Pyridoxal + Ammonia + Hydrogen peroxide (R01710, EC 1.4.3.5). Catalysed by pyridoxamine 5'-phosphate oxidase: H045_03440.
  Pyridoxamine => Pyridoxamine phosphate. ATP + Pyridoxamine <=> ADP + Pyridoxamine phosphate (R02493, EC 2.7.1.35). Catalysed by pyridoxine kinase: H045_20770.

Modules complete in this genome
  Pyridoxal phosphate biosynthesis, erythrose-4P => pyridoxal-P (M00124)
